Glutathione metabolism in Roseospira goensis

Class: Sulfur metabolism. Proteins placed by automatic annotation (unreviewed entries).

Member: gamma-glutamyltransferase (EC 2.3.2.2); glutathione gamma-glutamate hydrolase (EC 3.4.19.13). Genes: GGD88_001340 (A0A7W6RYK2)
  an N-terminal (5-L-glutamyl)-[peptide] + an alpha-amino acid = 5-L-glutamyl amino acid + an N-terminal L-alpha-aminoacyl-[peptide] [RHEA:23904]
  an S-substituted glutathione + H2O = an S-substituted L-cysteinylglycine + L-glutamate [RHEA:59468]
  glutathione + H2O = L-cysteinylglycine + L-glutamate [RHEA:28807]
